MapMan bin: Amino acid metabolism > degradation > branched-chain amino acid > isovaleryl-CoA-dehydrogenase (IVDH)
Species: Oryza sativa ssp. japonica
Database: MapMan bin assignment (PLAZA 5.0)
Identifier: 4.2.7.3
Parent bin: Amino acid metabolism > degradation > branched-chain amino acid

Genes assigned to this bin (1):
- LOC4337676 (isovaleryl-CoA dehydrogenase, mitochondrial-like)
